Alternate Carbon Metabolism in Rippkaea orientalis PCC 8801
Subsystem of KBase model GCF_000021805.1, a genome-scale metabolic model of Rippkaea orientalis PCC 8801. It holds 5 reactions and 5 genes.
The model file names no subsystems; reactions are grouped by the subsystem or pathway that their identifiers have in BiGG, VMH, KEGG or MetaCyc, so a group may be only a fragment of its pathway.

1. Lactose galactohydrolase (rxn00816_c0), EC 3.2.1.108, 3.2.1.23
   H2O + LACT <=> D-Glucose + Galactose  (cytosol)
   Genes: PCC8801_RS11655

2. Amylomaltase (maltohexaose) (rxn08129_c0), EC 2.4.1.25
   Maltose + Maltohexaose <=> D-Glucose + Maltoheptaose  (cytosol)
   Genes: PCC8801_RS08215

3. Glycolate oxidase (rxn08655_c0)
   Glycolate + Ubiquinone-8 <=> Glyoxalate + Ubiquinol-8  (cytosol)
   Genes: PCC8801_RS09530 and PCC8801_RS04030 and PCC8801_RS09535

4. Glycolate oxidase (rxn08656_c0)
   Glycolate + Menaquinone 8 => Glyoxalate + Menaquinol 8  (cytosol)
   Genes: PCC8801_RS09530 and PCC8801_RS04030 and PCC8801_RS09535

5. Glycolate oxidase (rxn08657_c0)
   Glycolate + 2-Demethylmenaquinone 8 => Glyoxalate + 2-Demethylmenaquinol 8  (cytosol)
   Genes: PCC8801_RS09530 and PCC8801_RS04030 and PCC8801_RS09535